A KEGG organism pathway
Organism: Rouxiella sp. WC2420 (Prokaryotes > Bacteria > Enterobacteria > Rouxiella)
Projected from a reference pathway through KEGG orthologs, so not all of it need apply to this organism.
Only part of this genome's gene assignments is listed here.

## Genes
* cysE (AB3G37_23680): serine O-acetyltransferase [K00640; EC 2.3.1.30]
* wecA (AB3G37_23335): UDP-GlcNAc:undecaprenyl-phosphate/decaprenyl-phosphate GlcNAc-1-phosphate transferase [K02851; EC 2.7.8.33, 2.7.8.35]
* wcaJ (AB3G37_03135): undecaprenyl-phosphate glucose phosphotransferase [K03606; EC 2.7.8.31]

The pathway described above: Exopolysaccharide biosynthesis - Rouxiella sp. WC2420
KEGG pathway rou00543
Class: Metabolism > Glycan biosynthesis and metabolism
